Exchange and demand reactions in Pseudomonas fuscovaginae LMG 2158
Subsystem of EMBL GEMs Pseudomonas fuscovaginae LMG 2158, a genome-scale metabolic model of Pseudomonas fuscovaginae LMG 2158. It holds 178 reactions.

Boundary reactions, extracellular space, both ways: D-Glucose; H2O; 1,4-alpha-D-glucan; H+; 2-Phosphoglycolate; 3,4-Dihydroxybenzoate; 3,4-Dihydroxy-trans-cinnamate; L-Leucine; 3-Methylbutanoic acid; 3-Oxoadipate; 4-Hydroxybenzoate; L-Alanine; Chloride; L-Arabinose; 4-Aminobutanoate; Acetaldehyde; Acetate; Choline; 4-Amino-4-deoxy-L-arabinose modified core oligosaccharide lipid A; Phosphate; R Acetoin; Adenosine; Inosine; Ammonium; Adenine; 2-Oxoglutarate; L-Malate; D-Alanine; L-Glutamine; Glycine; L-Arginine; Allantoin; Maltose; Maltotriose; Fe3+; L-Lysine; Ornithine; L-Aspartate; L-Phenylalanine; Potassium; L-Proline; Beta-Alanine; Methanol; R R 2 3 Butanediol; Butanesulfonate; Butanesulfonate; Butyrate (n-C4:0); Benzaldehyde; Benzoate; Calcium; 1,5-Diaminopentane; Choline sulfate; Citrate; Magnesium; Mn2+; Co2+; Zinc; Succinate; Formate; Cold adapted KDO(2)-lipid (A); Oxalate; CO2; Coenzyme A; Coniferol; Cytosine; Cu2+; Cu+; Cyanate; O2; L-Glutamate; Deoxyadenosine; Decanoate (n-C10:0); Dodecanoate (n-C12:0); D-Lactate; Phosphoethanolamine KDO(2)-lipid (A); D-Galacturonate; Hexadecanoate (n-C16:0); Hexadecenoate (n-C16:1); Octadecanoate (n-C18:0); Octadecenoate (n-C18:1); Tetradecanoate (n-C14:0); Ethanolamine; Ethanesulfonate; Ethanesulfonate; Ethanol; H2; Fe2+; Enterochelin; Fe-enterobactin; D-Fructose; Fumarate; Sn-Glycero-3-phosphoethanolamine; D-Galactose; D-Galactonate; D Galactarate; D-Galactarate; D-Gluconate; D-Glucarate; D-Glucuronate; Glycerol 3-phosphate; D-Glyceraldehyde; Glycine betaine; (R)-Glycerate; Glycerol; Guanosine; Guanine; Hydrogen sulfide; 3-hydroxycinnamic acid; Hexanesulfonate; L-Histidine; 4-Hydroxyphenylacetate; 3-(3-hydroxy-phenyl)propionate; Hypoxanthine; Taurine; Isocitrate; Indole 3 acetaldehyde; L-Isoleucine; Isethionic acid; Isethionate; Lactose; L-Lactate; D-Malate; Maltohexaose; L-Methionine; L methionine R oxide; Molybdate; Methanesulfonate; NMN; Nitrite; N Ribosylnicotinamide C11H15N2O5; Nitrate; Nitric oxide; Uridine; Oxaloacetate; Octanoate (n-C8:0); Orotate; Propionate (n-C3:0); 1-Propanol; Phenylpropanoate; L-Prolinylglycine; Putrescine; Pyridoxine; Pyruvate; Sulfate; Urate; L-Tyrosine; L-Valine; Spermidine; D-Ribose; Salmochelin-S4-Fe-III.

Boundary reactions, extracellular space, both ways: Salmochelin-S4; D-Sorbitol; Shikimate; Sulfite; Sulfur; Sucrose; Sulfoacetate; Sulfoacetate; Trans 4 Hydroxycinnamate; D-tartrate; L-tartrate; Toluene; Trehalose; Thiosulfate; Tetradecenoate (n-C14:1); Uracil; Xanthine; Xanthosine; Xylan (12 backbone units, 3 glcur side chain); Xylan (4 backbone units, 1 glcur side chain); Xylan (8 backbone units, 2 glcur side chain).

Boundary reactions, cytosol, leaves the system: 2-Octaprenyl-6-hydroxyphenol; 4-Hydroxy-benzyl alcohol; 5'-deoxyribose; Bis-molybdopterin guanine dinucleotide; Heme O; Lipoate (protein bound); Siroheme.